MapMan bin: External stimuli response > pathogen > pattern-triggered immunity (PTI) network > bacterial elicitor response > FLS2-BAK1 flagellin receptor complex
Species: Capsicum annuum
Database: MapMan bin assignment (PLAZA 5.0)
Identifier: 26.9.1.1.1
Parent bin: External stimuli response > pathogen > pattern-triggered immunity (PTI) network > bacterial elicitor response
Child terms with annotated genes: External stimuli response > pathogen > pattern-triggered immunity (PTI) network > bacterial elicitor response > FLS2-BAK1 flagellin receptor complex > flagellin receptor protein kinase component (FLS2) (2); External stimuli response > pathogen > pattern-triggered immunity (PTI) network > bacterial elicitor response > FLS2-BAK1 flagellin receptor complex > co-receptor kinase component (BAK1) (2); External stimuli response > pathogen > pattern-triggered immunity (PTI) network > bacterial elicitor response > FLS2-BAK1 flagellin receptor complex > dynamically associated protein kinase (BIK1) (4)

External stimuli response > pathogen > pattern-triggered immunity (PTI) network > bacterial elicitor response > FLS2-BAK1 flagellin receptor complex > flagellin receptor protein kinase component (FLS2) (2):
- CAN.G257.10
- CAN.G257.8

External stimuli response > pathogen > pattern-triggered immunity (PTI) network > bacterial elicitor response > FLS2-BAK1 flagellin receptor complex > co-receptor kinase component (BAK1) (2):
CAN.G1010.18 CAN.G523.93

External stimuli response > pathogen > pattern-triggered immunity (PTI) network > bacterial elicitor response > FLS2-BAK1 flagellin receptor complex > dynamically associated protein kinase (BIK1) (4):
CAN.G786.9, CAN.G770.4, CAN.G324.8, CAN.G719.8
